A KEGG organism pathway
Organism: Rhizobium binae (Prokaryotes > Bacteria > Alphaproteobacteria > Rhizobium)
The steps and any description are KEGG's general ones. This genome's genes are matched to them by orthology.

Reactions
  epsilon-Caprolactone => 6-Hydroxyhexanoic acid. epsilon-Caprolactone + H2O <=> 6-Hydroxyhexanoic acid (R03751, EC 3.1.1.17). Catalysed by gluconolactonase: J2J99_19640, J2J99_25315, J2J99_26185, J2J99_26535.
  5-Carboxy-2-pentenoyl-CoA => (3S)-3-Hydroxyadipyl-CoA. 5-Carboxy-2-pentenoyl-CoA + H2O <=> (3S)-3-Hydroxyadipyl-CoA (R06942, EC 4.2.1.17). Catalysed by enoyl-CoA hydratase: J2J99_01980; 3-hydroxyacyl-CoA dehydrogenase / enoyl-CoA hydratase / 3-hydroxybutyryl-CoA epimerase: J2J99_02935.
  (3S)-3-Hydroxyadipyl-CoA => 3-Oxoadipyl-CoA. (3S)-3-Hydroxyadipyl-CoA + NAD+ <=> 3-Oxoadipyl-CoA + NADH + H+ (R06941, EC 1.1.1.35). Catalysed by 3-hydroxyacyl-CoA dehydrogenase / enoyl-CoA hydratase / 3-hydroxybutyryl-CoA epimerase: J2J99_02935.

Name of this pathway: Caprolactam degradation - Rhizobium binae
KEGG pathway rbq00930
Class: Metabolism > Xenobiotics biodegradation and metabolism
